# Phytohormone action > signalling peptides > CRP (cysteine-rich-peptide) category > STIG1-peptide activity > STIG1/GRI-precursor polypeptide

Organism: Arabidopsis thaliana
Source: MapMan bin assignment (PLAZA 5.0)

Genes assigned to this bin (6):
AT1G11925 AT1G50650 AT1G50720 AT4G26880 AT5G55110 GRI

Identifier: 11.10.2.2.1
Parent bin: Phytohormone action > signalling peptides > CRP (cysteine-rich-peptide) category > STIG1-peptide activity
